A KEGG organism pathway
Organism: Mycolicibacterium smegmatis MC2 155 (Prokaryotes > Bacteria > Actinomycetota > Mycolicibacterium)
Derived from the reference map by orthology, which does not show that the pathway is active here.

Reaction sequence 1 (genes listed for only part of it)
Step 1: Phosphoenolpyruvate + D-Erythrose 4-phosphate => 2-Dehydro-3-deoxy-D-arabino-heptonate 7-phosphate. Phosphoenolpyruvate + D-Erythrose 4-phosphate + H2O <=> 2-Dehydro-3-deoxy-D-arabino-heptonate 7-phosphate + Orthophosphate (R01826, EC 2.5.1.54). Catalysed by 3-deoxy-7-phosphoheptulonate synthase: MSMEG_2799, MSMEG_4244.
Step 2: 2-Dehydro-3-deoxy-D-arabino-heptonate 7-phosphate => 3-Dehydroquinate. 2-Dehydro-3-deoxy-D-arabino-heptonate 7-phosphate <=> 3-Dehydroquinate + Orthophosphate (R03083, EC 4.2.3.4). Catalysed by 3-dehydroquinate synthase: aroB (MSMEG_3033).
Step 3: 3-Dehydroquinate <=> 3-Dehydroshikimate. 3-Dehydroquinate <=> 3-Dehydroshikimate + H2O (R03084, EC 4.2.1.10). Catalysed by 3-dehydroquinate dehydratase II: aroQ (MSMEG_1922), aroQ (MSMEG_2532).
Step 4: 3-Dehydroshikimate <=> Shikimate. Reaction R02413. No gene is listed for this step.
Step 5: Shikimate => Shikimate 3-phosphate. Reaction R02412. No gene is listed for this step.
Step 6: Shikimate 3-phosphate <=> 5-O-(1-Carboxyvinyl)-3-phosphoshikimate. Phosphoenolpyruvate + Shikimate 3-phosphate <=> Orthophosphate + 5-O-(1-Carboxyvinyl)-3-phosphoshikimate (R03460, EC 2.5.1.19). Catalysed by 3-phosphoshikimate 1-carboxyvinyltransferase: aroA (MSMEG_1890).
Step 7: 5-O-(1-Carboxyvinyl)-3-phosphoshikimate => Chorismate. 5-O-(1-Carboxyvinyl)-3-phosphoshikimate <=> Chorismate + Orthophosphate (R01714, EC 4.2.3.5). Catalysed by chorismate synthase: aroC (MSMEG_3030).

Reaction sequence 2
Step 1: Chorismate => Anthranilate. Chorismate + Ammonia <=> Anthranilate + Pyruvate + H2O (R00985, EC 4.1.3.27). Catalysed by anthranilate synthase component I: trpE (MSMEG_3217). Alternatively: Chorismate + L-Glutamine <=> Anthranilate + Pyruvate + L-Glutamate (R00986, EC 4.1.3.27). Catalysed by anthranilate synthase component I: trpE.
Step 2: Anthranilate <=> N-(5-Phospho-D-ribosyl)anthranilate. N-(5-Phospho-D-ribosyl)anthranilate + Diphosphate <=> Anthranilate + 5-Phospho-alpha-D-ribose 1-diphosphate (R01073, EC 2.4.2.18). Catalysed by anthranilate phosphoribosyltransferase: trpD (MSMEG_4258).
Step 3: N-(5-Phospho-D-ribosyl)anthranilate <=> 1-(2-Carboxyphenylamino)-1-deoxy-D-ribulose 5-phosphate (R03509, EC 5.3.1.24). Catalysed by phosphoribosyl isomerase A: MSMEG_3209.
Step 4: 1-(2-Carboxyphenylamino)-1-deoxy-D-ribulose 5-phosphate <=> Indoleglycerol phosphate. 1-(2-Carboxyphenylamino)-1-deoxy-D-ribulose 5-phosphate <=> Indoleglycerol phosphate + CO2 + H2O (R03508, EC 4.1.1.48). Catalysed by indole-3-glycerol phosphate synthase: trpC (MSMEG_3219).
Step 5: Indoleglycerol phosphate <=> L-Tryptophan. L-Serine + Indoleglycerol phosphate <=> L-Tryptophan + D-Glyceraldehyde 3-phosphate + H2O (R02722, EC 4.2.1.20). Catalysed by tryptophan synthase alpha chain: trpA (MSMEG_3221); tryptophan synthase beta chain: trpB (MSMEG_3220).

Further reactions
* Phenylpyruvate <=> L-Phenylalanine. L-Phenylalanine + 2-Oxoglutarate <=> Phenylpyruvate + L-Glutamate (R00694, EC 2.6.1.9). Catalysed by histidinol-phosphate aminotransferase: MSMEG_1491, hisC (MSMEG_3206), hisC (MSMEG_6351).
* 3-(4-Hydroxyphenyl)pyruvate <=> L-Tyrosine. L-Tyrosine + 2-Oxoglutarate <=> 3-(4-Hydroxyphenyl)pyruvate + L-Glutamate (R00734, EC 2.6.1.9). Catalysed by histidinol-phosphate aminotransferase: MSMEG_1491, hisC.
* Indoleglycerol phosphate <=> Indole. Indoleglycerol phosphate <=> Indole + D-Glyceraldehyde 3-phosphate (R02340, EC 4.2.1.20). Catalysed by tryptophan synthase alpha chain: trpA; tryptophan synthase beta chain: trpB.
* Indole => L-Tryptophan. L-Serine + Indole <=> L-Tryptophan + H2O (R00674, EC 4.2.1.20). Catalysed by tryptophan synthase alpha chain: trpA; tryptophan synthase beta chain: trpB.

Other genes on the map
* MSMEG_2111
* MSMEG_3031
* MSMEG_3309
* MSMEG_3442
* MSMEG_5457
* MSMEG_5536
* MSMEG_6330
* MSMEG_6418

The pathway described above: Phenylalanine, tyrosine and tryptophan biosynthesis - Mycolicibacterium smegmatis MC2 155
KEGG pathway msm00400
Class: Metabolism > Amino acid metabolism

Modules complete in this genome
* Shikimate pathway, phosphoenolpyruvate + erythrose-4P => chorismate (M00022)
